# Two-component system - Aggregatibacter sp. oral taxon 513
KEGG pathway agj02020
Organism: Aggregatibacter sp. oral taxon 513 (Prokaryotes > Bacteria > other Gammaproteobacteria > Aggregatibacter)
Genes are placed on KEGG's reference pathway by orthology. The organism may not use every step.
Class: Environmental Information Processing > Signal transduction

Interactions and regulation (reference wiring, genes placed by orthology):
- Nitrate/Nitrite is linked to narQ (relation type not given).
- narQ activates narL by phosphorylation.
- L-Noradrenaline/L-Adrenaline activates qseC.
- qseC activates J5A60_05995 [qseB] by phosphorylation.
- Ubiquinone/Menaquinone/2-Demethylmenaquinone inhibits J5A60_02725 [arcB].
- J5A60_02725 [arcB] activates arcA by phosphorylation.
- glnD activates glnB.
- L-Noradrenaline/L-Adrenaline is linked to qseC (relation type not given).

Genes:
- J5A60_03765: porin [K09476]
- J5A60_08310: response regulator [K07662]
- qseC (J5A60_05990): two-component system sensor histidine kinase QseC [K07645; EC 2.7.13.3]
- J5A60_05995: response regulator [K07666]
- J5A60_02725: response regulator [K07648; EC 2.7.13.3]
- arcA (J5A60_06690): two-component system response regulator ArcA [K07773]
- dnaA (J5A60_07040): chromosomal replication initiator protein DnaA [K02313]
- J5A60_00040: anaerobic C4-dicarboxylate transporter [K07792]
- J5A60_03030: anaerobic C4-dicarboxylate transporter [K07792]
- narQ (J5A60_08660): nitrate/nitrite two-component system sensor histidine kinase NarQ [K07674; EC 2.7.13.3]
- narL (J5A60_07680): two-component system response regulator NarL [K07685]
- frdA (J5A60_02580): fumarate reductase (quinol) flavoprotein subunit [K00244; EC 1.3.5.1]
- J5A60_02575: succinate dehydrogenase/fumarate reductase iron-sulfur subunit [K00245; EC 1.3.5.1]
- frdC (J5A60_02570): fumarate reductase subunit FrdC [K00246]
- frdD (J5A60_02565): fumarate reductase subunit FrdD [K00247]
- csrA (J5A60_08265): carbon storage regulator CsrA [K03563]
- glnD (J5A60_05620): bifunctional uridylyltransferase/uridylyl-removing protein GlnD [K00990; EC 2.7.7.59]
- glnB (J5A60_01600): nitrogen regulatory protein P-II [K04751]
- glnA (J5A60_02215): glutamate--ammonia ligase [K01915; EC 6.3.1.2]
- hybO (J5A60_04820): hydrogenase 2 small subunit [K06282; EC 1.12.99.6]
- hybC (J5A60_04835): hydrogenase 2 large subunit [K06281; EC 1.12.99.6]
- crp (J5A60_01190): cAMP-activated global transcriptional regulator CRP [K10914]
- J5A60_06560: cytochrome ubiquinol oxidase subunit I [K00425; EC 7.1.1.7]
- cydB (J5A60_06555): cytochrome d ubiquinol oxidase subunit II [K00426; EC 7.1.1.7]
- J5A60_07990: low molecular weight phosphotyrosine protein phosphatase [K25307; EC 3.1.3.48]
- wecB (J5A60_01260): UDP-N-acetylglucosamine 2-epimerase (non-hydrolyzing) [K01791; EC 5.1.3.14]
